L-arginine degradation via AST pathway in Massilia oculi

Class: Amino-acid degradation. Proteins placed by automatic annotation (unreviewed entries).

Sub-pathway: L-glutamate and succinate from L-arginine
Step 2 of 5: N-succinylarginine dihydrolase (EC 3.5.3.23). Genes: astB (DIR46_15375, A0A2S2DLD3)
  N(2)-succinyl-L-arginine + 2 H2O + 2 H(+) = N(2)-succinyl-L-ornithine + 2 NH4(+) + CO2 [RHEA:19533]
Step 4 of 5: succinylglutamate-semialdehyde dehydrogenase (EC 1.2.1.71). Genes: astD (DIR46_15370, A0A2S2DJV9)
  N-succinyl-L-glutamate 5-semialdehyde + NAD(+) + H2O = N-succinyl-L-glutamate + NADH + 2 H(+) [RHEA:10812]
Step 5 of 5: succinylglutamate desuccinylase (EC 3.5.1.96). Genes: astE (DIR46_15385, A0A2S2DK19)
  N-succinyl-L-glutamate + H2O = L-glutamate + succinate [RHEA:15169]
